# Pbr028904.1 targets

Organism: Pyrus bretschneideri
Source: PlantRegMap
Method: promoter motif matches that lie in conserved elements or pass the FunTFBS conservation filter

Targets with a functional binding site (FunTFBS) (11):
Pbr022236.1, Pbr015913.1, Pbr016827.1, Pbr004703.1, Pbr009369.1, Pbr026290.2, Pbr041934.1, Pbr026627.1, Pbr019713.1, Pbr000547.1, Pbr020851.1

Targets with a motif in a conserved element (114):
Pbr008856.1 Pbr004380.1 Pbr024493.1 Pbr042271.1 Pbr031992.1 Pbr040546.1 Pbr033132.1 Pbr022671.1 Pbr037988.1 Pbr036057.1 Pbr036878.1 Pbr000328.1 Pbr005914.1 Pbr025173.1 Pbr012551.1 Pbr028357.1 Pbr039645.1 Pbr038830.1 Pbr033653.1 Pbr042280.1 Pbr018946.1 Pbr003454.1 Pbr017858.1 Pbr023348.1 Pbr017838.1
Pbr017766.1 Pbr012209.1 Pbr001686.1 Pbr013255.1 Pbr033071.1 Pbr041232.1 Pbr014470.1 Pbr011974.1 Pbr012358.1 Pbr026810.1 Pbr026565.1 Pbr028319.1 Pbr039646.1 Pbr005405.1 Pbr038364.1 Pbr022495.1 Pbr008602.1 Pbr033630.1 Pbr013445.1 Pbr027611.1 Pbr036295.1 Pbr041418.1 Pbr015399.1 Pbr033661.1 Pbr017121.2
Pbr006596.1 Pbr009495.1 Pbr041695.1 Pbr039769.1 Pbr022226.1 Pbr001917.3 Pbr015914.1 Pbr005412.1 Pbr031588.1 Pbr041237.1 Pbr015143.1 Pbr027166.1 Pbr040706.1 Pbr036771.1 Pbr011383.1 Pbr015675.1 Pbr039067.1 Pbr035493.1 Pbr042397.1 Pbr003852.1 Pbr022575.1 Pbr023125.1 Pbr007343.1 Pbr004809.1 Pbr020926.1
Pbr019085.1 Pbr007970.1 Pbr042735.1 Pbr035962.1 Pbr019345.1 Pbr010273.1 Pbr012249.1 Pbr025816.1 Pbr003197.1 Pbr032716.1 Pbr028074.1 Pbr042915.1 Pbr014524.1 Pbr023522.1 Pbr024734.1 Pbr008246.1 Pbr022635.2 Pbr032597.1 Pbr023215.1 Pbr016134.1 Pbr039852.1 Pbr013189.1 Pbr042159.1 Pbr009089.1 Pbr003070.1
Pbr028691.1 Pbr014473.1 Pbr029084.1 Pbr008363.1 Pbr010256.1 Pbr019263.1 Pbr022410.1 Pbr040203.1 Pbr009644.1 Pbr019171.1 Pbr007793.1 Pbr031337.1 Pbr007905.1 Pbr016460.1
